MapMan bin: Protein homeostasis > ubiquitin-proteasome system > ubiquitin-fold protein deconjugation > RUB deconjugation > COP9 signalosome complex > component CSN5
Species: Zoysia japonica ssp. nagirizaki
Database: MapMan bin assignment (PLAZA 5.0)
Identifier: 19.2.3.3.1.5
Parent bin: Protein homeostasis > ubiquitin-proteasome system > ubiquitin-fold protein deconjugation > RUB deconjugation > COP9 signalosome complex

Genes assigned to this bin (1):
- Zjn_sc00023.1.g05160.1.am.mkhc
